DNA replication in Microbacterium ginsengisoli

Class: Genetic information processing. Proteins placed by automatic annotation (unreviewed entries).

Member: ribonucleoside-diphosphate reductase (EC 1.17.4.1). Genes: nrdF2_2 (RR49_02726, A0A0F0LPK2), nrdE2_2 (RR49_02725, A0A0F0LQW3)
  a 2'-deoxyribonucleoside 5'-diphosphate + [thioredoxin]-disulfide + H2O = a ribonucleoside 5'-diphosphate + [thioredoxin]-dithiol [RHEA:23252]
